Tetrahydrofolate interconversion in Dokdonia donghaensis DSW-1

Class: One-carbon metabolism. Proteins placed by automatic annotation (unreviewed entries).

Member: glycine hydroxymethyltransferase (EC 2.1.2.1). Genes: glyA (NV36_03225, A0A0A2GRN8)
  (6R)-5,10-methylene-5,6,7,8-tetrahydrofolate + glycine + H2O = (6S)-5,6,7,8-tetrahydrofolate + L-serine [RHEA:15481]
Member: methylenetetrahydrofolate reductase (NADH) (EC 1.5.1.54); methylenetetrahydrofolate reductase [NAD(P)H] (EC 1.5.1.20). Genes: NV36_06760 (A0A0A2H1M9)
  (6S)-5-methyl-5,6,7,8-tetrahydrofolate + NAD(+) = (6R)-5,10-methylene-5,6,7,8-tetrahydrofolate + NADH + H(+) [RHEA:19821]
Member: methenyltetrahydrofolate cyclohydrolase (EC 3.5.4.9); methylenetetrahydrofolate dehydrogenase (NADP(+)) (EC 1.5.1.5). Genes: folD (NV36_00640, A0A0A2GSM6)
  (6R)-5,10-methenyltetrahydrofolate + H2O = (6R)-10-formyltetrahydrofolate + H(+) [RHEA:23700]
  (6R)-5,10-methylene-5,6,7,8-tetrahydrofolate + NADP(+) = (6R)-5,10-methenyltetrahydrofolate + NADPH [RHEA:22812]
